# Starch and sucrose metabolism - Candidatus Promineifilum breve
KEGG pathway pbf00500
Organism: Candidatus Promineifilum breve (Prokaryotes > Bacteria > Chloroflexota > Promineifilum)
Derived from the reference map by orthology, which does not show that the pathway is active here.
Class: Metabolism > Carbohydrate metabolism

## Glycogen biosynthesis, glucose-1P => glycogen/starch (module M00854, complete in this genome)
Step 1: D-Glucose 1-phosphate => UDP-glucose. UTP + D-Glucose 1-phosphate <=> Diphosphate + UDP-glucose (R00289, EC 2.7.7.9). Catalysed by UTP--glucose-1-phosphate uridylyltransferase: ugp (CFX0092_A0567).
Step 2: UDP-glucose => Amylose. Reaction R00292. No gene is listed for this step.
Step 3: From the substrate of step 1: D-Glucose 1-phosphate => ADP-glucose. ATP + D-Glucose 1-phosphate <=> Diphosphate + ADP-glucose (R00948, EC 2.7.7.27). Catalysed by glucose-1-phosphate adenylyltransferase: glgC (CFX0092_A3200).
Step 4: ADP-glucose => Amylose. ADP-glucose + Amylose <=> ADP + Amylose (R02421, EC 2.4.1.21). Catalysed by starch synthase: glgA (CFX0092_A3260).
Step 5: Amylose <=> Starch (R02110, EC 2.4.1.18). Catalysed by 1,4-alpha-glucan branching enzyme: glgB (CFX0092_A0326), CFX0092_A1336.

## Glycogen degradation, glycogen => glucose-6P (module M00855, partly present)
Step 1: Starch => D-Glucose 1-phosphate. Starch + Orthophosphate <=> Amylose + D-Glucose 1-phosphate (R02111, EC 2.4.1.1). Catalysed by glycogen phosphorylase: glgP (CFX0092_A1809), glgP (CFX0092_A3229); 4-alpha-glucanotransferase: malQ (CFX0092_A3258).
Step 2: D-Glucose 1-phosphate <=> D-Glucose 6-phosphate (R08639, EC 5.4.2.2). Catalysed by phosphoglucomutase: pgm (CFX0092_A2739).

## Further reactions
  Starch => Maltodextrin. Starch + n H2O <=> (n+1) Maltodextrin (R11261, EC 3.2.1.68). Catalysed by isoamylase: glgX (CFX0092_B0489).
  D-Glucose 1-phosphate => CDP-glucose. CTP + D-Glucose 1-phosphate <=> Diphosphate + CDP-glucose (R00956, EC 2.7.7.33). Catalysed by glucose-1-phosphate cytidylyltransferase: CFX0092_B0609, rfbF (CFX0092_A1507).
  D-Glucose => D-Glucose 6-phosphate. ATP + D-Glucose <=> ADP + D-Glucose 6-phosphate (R00299, EC 2.7.1.2). Catalysed by glucokinase: glk (CFX0092_A1492); glucokinase: CFX0092_A2986, CFX0092_A2510.
  D-Glucose 6-phosphate <=> D-Fructose 6-phosphate (R00771, EC 5.3.1.9). Catalysed by transaldolase / glucose-6-phosphate isomerase: CFX0092_A3617.
  Cellobiose => D-Glucose. Cellobiose + H2O <=> 2 D-Glucose (R00306, EC 3.2.1.21). Catalysed by beta-glucosidase: bglX (CFX0092_A1015), CFX0092_B0832, bglB (CFX0092_A1648); beta-glucosidase: bglA (CFX0092_A0790), bglA (CFX0092_B0329), CFX0092_A3318.
  Cellulose => Cellodextrin. Cellulose + H2O <=> Cellulose + Cellodextrin (R11307, EC 3.2.1.4). Catalysed by endoglucanase: CFX0092_A1918.
  Cellodextrin => Cellobiose + D-Glucose. Cellodextrin + (n-2) H2O <=> (n-2) D-Glucose + Cellobiose (R02887, EC 3.2.1.21). Catalysed by beta-glucosidase: bglX, CFX0092_B0832, bglB; beta-glucosidase: bglA, CFX0092_A3318.
  Cellodextrin <=> Cellobiose (R11308, EC 3.2.1.4). Catalysed by endoglucanase: CFX0092_A1918.
  Starch <=> Dextrin + Maltose (R02112, EC 3.2.1.1, 3.2.1.133). Catalysed by cyclomaltodextrinase / maltogenic alpha-amylase / neopullulanase: CFX0092_A0269, CFX0092_A2550; maltose alpha-D-glucosyltransferase / alpha-amylase: treS (CFX0092_A0845).
  Maltose => D-Glucose. Maltose + H2O <=> 2 D-Glucose (R00028, EC 3.2.1.20). Catalysed by alpha-glucosidase: CFX0092_A0054, CFX0092_A2609.
  Maltose <=> alpha,alpha-Trehalose (R01557, EC 5.4.99.16). Catalysed by maltose alpha-D-glucosyltransferase / alpha-amylase: treS.
  Maltose => D-Glucose + Amylose. Amylose + n D-Glucose <=> n Maltose (R05196, EC 2.4.1.25). Catalysed by 4-alpha-glucanotransferase: malQ.
  Cyclomaltodextrin => Maltodextrin. Cyclomaltodextrin + H2O <=> Maltodextrin (R03122, EC 3.2.1.54). Catalysed by cyclomaltodextrinase / maltogenic alpha-amylase / neopullulanase: CFX0092_A0269, CFX0092_A2550.
  Maltodextrin => Maltose. Maltodextrin + H2O <=> Maltose (R11262, EC 3.2.1.1, 3.2.1.133). Catalysed by cyclomaltodextrinase / maltogenic alpha-amylase / neopullulanase: CFX0092_A0269, CFX0092_A2550; maltose alpha-D-glucosyltransferase / alpha-amylase: treS.
  Sucrose => D-Glucose + D-Fructose. Sucrose + H2O <=> D-Fructose + D-Glucose (R00801, EC 3.2.1.20, 3.2.1.26). Catalysed by alpha-glucosidase: CFX0092_A0054, CFX0092_A2609; beta-fructofuranosidase: CFX0092_A2160.
  D-Fructose => D-Fructose 6-phosphate. ATP + D-Fructose <=> ADP + D-Fructose 6-phosphate (R00760, EC 2.7.1.4). Catalysed by fructokinase: gmuE (CFX0092_A0843).
  Sucrose 6-phosphate => D-Fructose + D-Glucose 6-phosphate. Sucrose 6-phosphate + H2O <=> D-Fructose + D-Glucose 6-phosphate (R03921, EC 3.2.1.26). Catalysed by beta-fructofuranosidase: CFX0092_A2160.
  Sucrose => D-Fructose + Amylose. Sucrose + Amylose <=> D-Fructose + Amylose (R01823, EC 2.4.1.4). Catalysed by amylosucrase: ams (CFX0092_A0844).
  beta-D-Glucoside => D-Glucose. beta-D-Glucoside + H2O <=> D-Glucose + ROH (R03527, EC 3.2.1.21). Catalysed by beta-glucosidase: bglX, CFX0092_B0832, bglB; beta-glucosidase: bglA, CFX0092_A3318.

## Modules complete in this genome
  Glycogen biosynthesis, glucose-1P => glycogen/starch (M00854)
